MapMan bin: Vesicle trafficking > post-Golgi trafficking > clathrin coated vesicle (CCV) machinery > CCV accessory factor activities
Species: Miscanthus sinensis
Database: MapMan bin assignment (PLAZA 5.0)
Identifier: 22.3.1.8
Parent bin: Vesicle trafficking > post-Golgi trafficking > clathrin coated vesicle (CCV) machinery
Child terms with annotated genes: Vesicle trafficking > post-Golgi trafficking > clathrin coated vesicle (CCV) machinery > CCV accessory factor activities > adaptor protein (ECA1/2) (12); Vesicle trafficking > post-Golgi trafficking > clathrin coated vesicle (CCV) machinery > CCV accessory factor activities > regulatory protein (MTV1) (2); Vesicle trafficking > post-Golgi trafficking > clathrin coated vesicle (CCV) machinery > CCV accessory factor activities > clathrin uncoating protein (AUL) (11); Vesicle trafficking > post-Golgi trafficking > clathrin coated vesicle (CCV) machinery > CCV accessory factor activities > clathrin assembly protein (PICALM9) (2)

Vesicle trafficking > post-Golgi trafficking > clathrin coated vesicle (CCV) machinery > CCV accessory factor activities > adaptor protein (ECA1/2) (12):
- Misin05G240100
- Misin06G247200
- Misin07G058000
- Misin08G057900
- Misin16G145800
- Misin16G221000
- Misin17G151900
- Misin17G224200
- Misin18G216200
- Misin18G253200
- Misin19G212300
- Misin19G239400

Vesicle trafficking > post-Golgi trafficking > clathrin coated vesicle (CCV) machinery > CCV accessory factor activities > regulatory protein (MTV1) (2):
- Misin05G010600
- Misin06G000200

Vesicle trafficking > post-Golgi trafficking > clathrin coated vesicle (CCV) machinery > CCV accessory factor activities > clathrin uncoating protein (AUL) (11):
- Misin10G173700
- Misin05G200500
- Misin03G145200
- Misin17G255100
- Misin06G210400
- Misin16G245700
- MisinT377000
- Misin06G142600
- Misin15G140100
- Misin02G443300
- Misin01G457000

Vesicle trafficking > post-Golgi trafficking > clathrin coated vesicle (CCV) machinery > CCV accessory factor activities > clathrin assembly protein (PICALM9) (2):
Misin03G205800 Misin13G133700
